FMN biosynthesis in Kitasatospora acidiphila

Class: Cofactor biosynthesis. Proteins placed by automatic annotation (unreviewed entries).

Sub-pathway: FMN from riboflavin (ATP route)
Step 1 of 1: riboflavin kinase (EC 2.7.1.26); FAD synthase (EC 2.7.7.2). Genes: E6W39_27815 (A0A540W8T0)
  riboflavin + ATP = FMN + ADP + H(+) [RHEA:14357]
  FMN + ATP + H(+) = FAD + diphosphate [RHEA:17237]
